A KEGG organism pathway
Organism: Myxococcus faecalis (Prokaryotes > Bacteria > Myxococcota > Myxococcus)
Projected from a reference pathway through KEGG orthologs, so not all of it need apply to this organism.
Only part of this genome's gene assignments is listed here.

Interactions and regulation (reference wiring, genes placed by orthology)
  Key: -> activation, -| inhibition, => induced expression, =| repressed expression, --- binding, -+- dissociation, ..> indirect effect, -/- lost interaction, ... state change.
  VZP55_20575 [pilS] -> the complex of VZP55_20580 [pilR] + rpoN (phosphorylation)

Genes
  VZP55_14480: cytochrome d ubiquinol oxidase subunit II [K00426; EC 7.1.1.7]
  VZP55_03300: alkaline phosphatase D family protein [K01113; EC 3.1.3.1]
  kdpA (VZP55_09980): potassium-transporting ATPase potassium-binding subunit [K01546]
  kdpC (VZP55_09970): potassium-transporting ATPase KdpC subunit [K01548]
  wecB (VZP55_04675): UDP-N-acetylglucosamine 2-epimerase (non-hydrolysing) [K01791; EC 5.1.3.14]
  VZP55_05880: glutamine synthetase family protein [K01915; EC 6.3.1.2]
  dnaA (VZP55_10925): chromosomal replication initiator protein [K02313]
  VZP55_20580: sigma-54 dependent transcriptional regulator [K02667]
  VZP55_20575: ATP-binding protein [K02668; EC 2.7.13.3]
  rpoN (VZP55_04875): RNA polymerase sigma-54 factor [K03092]
  VZP55_14160: response regulator [K03407; EC 2.7.13.3]
  VZP55_25865: chemotaxis protein CheA [K03407; EC 2.7.13.3]
  VZP55_34025: response regulator [K03407; EC 2.7.13.3]
  VZP55_41120: trypsin-like peptidase domain-containing protein [K04771; EC 3.4.21.107]
  uraH (VZP55_19945): 5-hydroxyisourate hydrolase [K07127; EC 3.5.2.17]
  msrP (VZP55_19130): methionine sulfoxide reductase catalytic subunit [K07147; EC 1.8.-.-]
  VZP55_30110: M15 family metallopeptidase [K07260; EC 3.4.17.14]
  VZP55_03820: histidine kinase [K08082; EC 2.7.13.3]
  ddpX (VZP55_17260): zinc D-Ala-D-Ala dipeptidase [K08641; EC 3.4.13.22]
  VZP55_02270: response regulator [K11443]
  VZP55_34335: TolC family protein [K12340]
  VZP55_02435: sigma-70 family RNA polymerase sigma factor [K23514]

This pathway is Two-component system - Myxococcus faecalis.
KEGG pathway mfae02020
Class: Environmental Information Processing > Signal transduction

Two-component signal transduction systems enable bacteria to sense, respond, and adapt to changes in their environment or in their intracellular state. Each two-component system consists of a sensor protein-histidine kinase (HK) and a response regulator (RR). In the prototypical two-component pathway, the sensor HK phosphorylates its own conserved His residue in response to a signal(s) in the environment. Subsequently, the phosphoryl group of HK is transferred onto a specific Asp residue on the RR. The activated RR can then effect changes in cellular physiology, often by regulating gene expression. Two-component pathways thus often enable cells to sense and respond to stimuli by inducing changes in transcription.
